Organism: Eragrostis curvula
Source: MapMan bin assignment (PLAZA 5.0)

Genes assigned to this bin (2):
- EJB05_44653
- EJB05_24924

MapMan bin: RNA processing > organelle machinery > ribonuclease activities > endoribonuclease (YbeY)
Identifier: 16.11.1.9
Parent bin: RNA processing > organelle machinery > ribonuclease activities
